glucosinolate biosynthesis from tryptophan

Organism: Brassica rapa FPsc
Source: Brapa_FPscCyc table of 20180702 (computationally predicted pathway/genome database)

Identifier: PWY-601
Synonyms: indolylmethyl glucosinolate biosynthesis
Pathway class: Glucosinolate Biosynthesis
Evidence in the reference record: experimental
References: PMID 12049923, 12464638, 10681464, 10922360, 12970475, 19483696, 20303821

Summary (from the reference record of this pathway):
Glucosinolates are secondary metabolites in the order of Capparales that includes families such as Brassicaceae. Glucosinolates are stored in the vacuole and come into contact with the enzyme myrosinase upon breakage of the cell. Myrosinase de-glucosylates the glucosinolates which causes them to re-arrange into nitriles, isothiocyanates and thiocyanates. The precise product that is formed depends on the glucosinolate and whether an epithiospecifier protein is present. The breakdown products give the typical sharp taste and odor to many of the members of brassicaceae that are used as spices such as raddish and mustard. Arabidopsis has been shown to accumulate at least 23 different glucosinolates; they accumulate in both seeds and leaves. Glucosinolates are grouped into aliphatic, aromatic, and indolic glucosinolates, depending on whether they are derived from methionine, phenylalanine and tyrosine, or tryptophan. For an excellent review, see [PMID 12049923]. Indolylmethyl glucosinolates are found mainly in leaves. The conversion of aldoxime to thiohydroximate in glucosinolate biosynthesis involves the incorporation of reduced sulfur. Cysteine was previously suggested to be the sulfur-donor. Recent evidence indicates, however, glutathione is more likely to be the sulfur-donating molecule [PMID 19483696].

Steps:
1. L-tryptophan + dioxygen + NADPH => N-hydroxy-L-tryptophan + NADP+ + H2O (RXN-12061)
   enzyme: L-tryptophan N-monooxygenase, encoded by Brara.A00082, Brara.D01320, Brara.H01763, Brara.K01910
2. N-hydroxy-L-tryptophan + dioxygen + NADPH + H+ => N,N-dihydroxy-L-tryptophan + NADP+ + H2O (RXN-12062)
   enzyme: N-hydroxy-L-tryptophan N-monooxygenase, encoded by Brara.A00082, Brara.D01320, Brara.H01763, Brara.K01910
3. H+ + N,N-dihydroxy-L-tryptophan => (E)-indol-3-ylacetaldoxime + CO2 + H2O (RXN-12063; spontaneous)
   enzyme: N,N-dihydroxy-L-tryptophan carboxy-lyase, encoded by Brara.A00082, Brara.D01320, Brara.H01763, Brara.K01910
4. (E)-indol-3-ylacetaldoxime + a reduced [NADPH-hemoprotein reductase] + dioxygen => 1-aci-nitro-2-(1H-indol-3-yl)ethane + an oxidized [NADPH-hemoprotein reductase] + H2O (RXN-11413)
   enzyme: CYP83B1 monooxygenase, encoded by Brara.H00529
5. 1-aci-nitro-2-(1H-indol-3-yl)ethane + glutathione => (E)-1-(glutathione-S-yl)-2-(1H-indol-3-yl)-acetohydroximate + H2O (RXN-11421; spontaneous)
6. (E)-1-(glutathione-S-yl)-2-(1H-indol-3-yl)-acetohydroximate + H2O => (E)-1-(glycylcystein-S-yl)-2-(1H-indol-3-yl)-acetohydroximate + L-glutamate (EC 3.4.19; RXN-11429)
   no enzyme is linked to this step in the database
7. (E)-1-(glycylcystein-S-yl)-2-(1H-indol-3-yl)-acetohydroximate + H2O => H+ + (E)-2-(1H-indol-3-yl)-1-thioacetohydroximate + L-seryl-glycine (EC 4.4.1; RXN-11437)
   enzyme: (E)-1-(glycylcystein-S-yl)-2-(1H-indol-3-yl)-acetohydroximate C-S lyase, encoded by Brara.A00877, Brara.C02465, Brara.G00024, Brara.I01138, Brara.I04453, Brara.K00024, Brara.K00025
8. UDP-α-D-glucose + (E)-2-(1H-indol-3-yl)-1-thioacetohydroximate => indolylmethyl-desulfoglucosinolate + UDP (EC 2.4.1.195; RXN-1442)
   enzyme: UDP-glucose: indolylmethylthiohydroximate S-glucosyltransferase, encoded by Brara.I03192
9. indolylmethyl-desulfoglucosinolate + 3'-phosphoadenylyl-sulfate => adenosine 3',5'-bisphosphate + H+ + glucobrassicin (EC 2.8.2.24; RXN-1443)
   enzyme: indole-3-methyl-desulfoglucosinolate sulfotransferase, encoded by Brara.A02502, Brara.B02107, Brara.F01334, Brara.G02189, Brara.G02289, Brara.G02290, Brara.G02291, Brara.G03205, Brara.G03206, Brara.G03208, Brara.I01215, Brara.I01530, Brara.I01531, Brara.I01651, Brara.I01652
10. glucobrassicin + dioxygen + NADPH + H+ => 4-hydroxyglucobrassicin + NADP+ + H2O (EC 1.14.13; RXN-2162)
   enzyme: glucobrassicin monooxygenase, encoded by Brara.A00141, Brara.A00142, Brara.A00145, Brara.B01227, Brara.B03336, Brara.B03337, Brara.C01202, Brara.C02489, Brara.G01174, Brara.G01175, Brara.H01718, Brara.I04542, Brara.J01147, Brara.K00926, Brara.K01212
11. S-adenosyl-L-methionine + 4-hydroxyglucobrassicin => 4-methyoxyglucobrassicin + S-adenosyl-L-homocysteine + H+ (EC 2.1.1; RXN-2163)
   enzyme: indole glucosinolate methyltransferase, encoded by Brara.A00604, Brara.F01512, Brara.F01513, Brara.F01514, Brara.G01119, Brara.G01120, Brara.G02144, Brara.G02146, Brara.G02172, Brara.G02773, Brara.G03470, Brara.H01339, Brara.H02296, Brara.H02297, Brara.I01407, Brara.K00607, Brara.K00613, Brara.K00614
12. glucobrassicin + dioxygen + NADPH + H+ => 1-hydroxy-glucobrassicin + NADP+ + H2O (EC 1.14.13; RXN-18166)
   no enzyme is linked to this step in the database
   follows step 9
13. S-adenosyl-L-methionine + 1-hydroxy-glucobrassicin => neoglucobrassicin + S-adenosyl-L-homocysteine + H+ (EC 2.1.1; RXN-2161)
   enzyme: indole glucosinolate methyltransferase, encoded by Brara.A00144, Brara.H01719, Brara.H01720

Genes (64): Brara.A00082, Brara.D01320, Brara.H01763, Brara.K01910, Brara.H00529, Brara.A00877, Brara.C02465, Brara.G00024, Brara.I01138, Brara.I04453, Brara.K00024, Brara.K00025, Brara.I03192, Brara.A02502, Brara.B02107, Brara.F01334, Brara.G02189, Brara.G02289, Brara.G02290, Brara.G02291, Brara.G03205, Brara.G03206, Brara.G03208, Brara.I01215, Brara.I01530, Brara.I01531, Brara.I01651, Brara.I01652, Brara.A00141, Brara.A00142, Brara.A00145, Brara.B01227, Brara.B03336, Brara.B03337, Brara.C01202, Brara.C02489, Brara.G01174, Brara.G01175, Brara.H01718, Brara.I04542, Brara.J01147, Brara.K00926, Brara.K01212, Brara.A00604, Brara.F01512, Brara.F01513, Brara.F01514, Brara.G01119, Brara.G01120, Brara.G02144, Brara.G02146, Brara.G02172, Brara.G02773, Brara.G03470, Brara.H01339, Brara.H02296, Brara.H02297, Brara.I01407, Brara.K00607, Brara.K00613, Brara.K00614, Brara.A00144, Brara.H01719, Brara.H01720
